RNA processing > RNA surveillance > mRNA deadenylation-dependent decay > mRNA decay factor (PAT1)
Oropetium thomaeum, MapMan bin assignment (PLAZA 5.0)

Identifier: 16.4.2.5
Parent bin: RNA processing > RNA surveillance > mRNA deadenylation-dependent decay

Genes assigned to this bin (3):
- Ot_Chr1_g09229
- Ot_Chr3_g12645
- Ot_Chr5_g03509
